Thiamine metabolism in Candidatus Pelagibacter sp. IMCC9063
Subsystem of KBase model GCF_000195085.1, a genome-scale metabolic model of Candidatus Pelagibacter sp. IMCC9063. It holds 5 reactions and 3 genes.
The model file names no subsystems; reactions are grouped by the subsystem or pathway that their identifiers have in BiGG, VMH, KEGG or MetaCyc, so a group may be only a fragment of its pathway.

1. ATP:4-amino-5-hydroxymethyl-2-methylpyrimidine 5-phosphotransferase (rxn02484_c0), EC 2.7.1.49
   ATP + Toxopyrimidine <=> ADP + H+ + 4-Amino-5-phosphomethyl-2-methylpyrimidine  (cytosol)
   Genes: SAR11G3_RS06695

2. ATP:4-amino-2-methyl-5-phosphomethylpyrimidine phosphotransferase (rxn03108_c0), EC 2.7.4.7
   ATP + H+ + 4-Amino-5-phosphomethyl-2-methylpyrimidine <=> ADP + 4-Amino-2-methyl-5-diphosphomethylpyrimidine  (cytosol)
   Genes: SAR11G3_RS06695

3. 2-methyl-4-amino-5-hydroxymethylpyrimidine-diphosphate:4-methyl-5-(2-phosphoethyl)-thiazole 2-methyl-4-aminopyridine-5-methenyltransferase (rxn02305_c0), EC 2.5.1.3
   4-Methyl-5--2-phosphoethyl-thiazole + 4-Amino-2-methyl-5-diphosphomethylpyrimidine <=> PPi + Thiamine phosphate  (cytosol)
   Genes: SAR11G3_RS06805

4. ATP:thiamin-phosphate phosphotransferase (rxn00438_c0), EC 2.7.4.16
   ATP + H+ + Thiamine phosphate => ADP + TPP  (cytosol)

5. 1-Deoxy-D-xylulose-5-phosphate pyruvate-lyase (carboxylating) (rxn03909_c0), EC 2.2.1.7
   Pyruvate + H+ + Glyceraldehyde3-phosphate => CO2 + 1-deoxy-D-xylulose5-phosphate  (cytosol)
   Genes: SAR11G3_RS06640

Genes: SAR11G3_RS06805, SAR11G3_RS06695, SAR11G3_RS06640